# DNA damage response > DNA-protein crosslink (DPC) repair

Organism: Lactuca sativa
Source: MapMan bin assignment (PLAZA 5.0)

DNA damage response > DNA-protein crosslink (DPC) repair > tyrosyl-DNA phosphodiesterase (TDP1) (1):
- Lsat_1_v5_gn_1_127601

DNA damage response > DNA-protein crosslink (DPC) repair > protein component peptidase (WSS1a) (2):
Lsat_1_v5_gn_1_26441 Lsat_1_v5_gn_4_89280

Identifier: 14.10
Parent bin: DNA damage response
Child terms with annotated genes: DNA damage response > DNA-protein crosslink (DPC) repair > tyrosyl-DNA phosphodiesterase (TDP1) (1); DNA damage response > DNA-protein crosslink (DPC) repair > protein component peptidase (WSS1a) (2)
